Organism: Helcobacillus massiliensis UMB10441, genome GCF_033106145.1 (Actinomycetota); 10 of 12 orthologous groups of one pathway present.

- ModA, ABC-type molybdate transport system, periplasmic component (COG0725): R3I40_RS09555 (WP_259923970.1, 263 aa)
- ModB, ABC-type molybdate transport system, permease component (COG4149): R3I40_RS09550 (WP_285261842.1, 260 aa)
- MoaA, GTP 3',8-cyclase MoaA (COG2896; EC 4.1.99.22): R3I40_RS08285 (WP_183375957.1, 359 aa)
- MoaC, Molybdenum cofactor biosynthesis enzyme MoaC (COG0315; EC 4.6.1.17): R3I40_RS08275 (WP_183375878.1, 183 aa)
- MoaE, Molybdopterin synthase catalytic subunit MoaE (COG0314; EC 2.8.1.12): R3I40_RS08265 (WP_239373860.1, 138 aa)
- MoaD, Molybdopterin synthase sulfur carrier subunit MoaD (COG1977; EC 2.8.1.12): R3I40_RS08290 (WP_221187236.1, 84 aa)
- MobA, Molybdopterin-guanine dinucleotide biosynthesis protein A (COG0746; EC 2.7.7.77): R3I40_RS07930 (WP_285261804.1, 225 aa)
- ThiF, Molybdopterin biosynthesis adenylyltransferase (COG0476; EC 2.7.7.80): R3I40_RS08295 (WP_285261775.1, 402 aa)
- MoeA, Molybdopterin Mo-transferase (COG0303; EC 2.10.1.1): R3I40_RS08280 (WP_285261776.1, 443 aa), R3I40_RS08330 (WP_285261771.1, 432 aa)
- MoaB, Molybdopterin adenylyltransferase MoaB/MogA (COG0521; EC 2.7.7.75): R3I40_RS08270 (WP_183375876.1, 161 aa)
Not found in this genome: ModC (COG4148), MobB (COG1763)

Pathway or system: Molybdopterin biosynthesis.
